# Porphyrin metabolism - Campylobacter showae
KEGG pathway csho00860
Organism: Campylobacter showae (Prokaryotes > Bacteria > Campylobacterota > Campylobacter)
The steps and any description are KEGG's general ones. This genome's genes are matched to them by orthology.
Class: Metabolism > Metabolism of cofactors and vitamins

Porphyrins are a group of chemical compounds with the backbone ring structure consisting of four linked pyrrole units. Metal complexes of porphyrins, as well as those of corrinoids with the one-carbon shorter ring structure, play important biological roles. They include iron-containing heme, magnesium-containing chlorophyll, nickel-containing coenzyme F430 and cobalt-containing cobamide (such as vitamin B12 coenzyme) as shown in this map.

[Heme biosynthesis, plants and bacteria, glutamate => heme (module M00121, complete in this genome)]
1) L-Glutamate => L-Glutamyl-tRNA(Glu). tRNA(Glu) + L-Glutamate + ATP <=> L-Glutamyl-tRNA(Glu) + Diphosphate + AMP (R05578, EC 6.1.1.17). Catalysed by glutamyl-tRNA synthetase: gltX1 (CSHOW_0649), gltX2 (CSHOW_1813).
2) L-Glutamyl-tRNA(Glu) => (S)-4-Amino-5-oxopentanoate. L-Glutamyl-tRNA(Glu) + NADPH + H+ <=> (S)-4-Amino-5-oxopentanoate + tRNA(Glu) + NADP+ (R04109, EC 1.2.1.70). Catalysed by glutamyl-tRNA reductase: hemA (CSHOW_1136).
3) (S)-4-Amino-5-oxopentanoate => 5-Aminolevulinate. 5-Aminolevulinate <=> (S)-4-Amino-5-oxopentanoate (R02272, EC 5.4.3.8). Catalysed by glutamate-1-semialdehyde 2,1-aminomutase: hemL (CSHOW_0676).
4) 5-Aminolevulinate => Porphobilinogen. 2 5-Aminolevulinate <=> Porphobilinogen + 2 H2O (R00036, EC 4.2.1.24). Catalysed by porphobilinogen synthase: hemB (CSHOW_0488).
5) Porphobilinogen => Hydroxymethylbilane. 4 Porphobilinogen + H2O <=> Hydroxymethylbilane + 4 Ammonia (R00084, EC 2.5.1.61). Catalysed by hydroxymethylbilane synthase: hemC (CSHOW_1133).
6) Hydroxymethylbilane => Uroporphyrinogen III. Hydroxymethylbilane <=> Uroporphyrinogen III + H2O (R03165, EC 4.2.1.75). Catalysed by uroporphyrinogen-III synthase: hemD (CSHOW_0555).
7) Uroporphyrinogen III => Coproporphyrinogen III. Uroporphyrinogen III <=> Coproporphyrinogen III + 4 CO2 (R03197, EC 4.1.1.37). Catalysed by uroporphyrinogen decarboxylase: hemE (CSHOW_0429).
8) Coproporphyrinogen III => Protoporphyrinogen IX. Coproporphyrinogen III + 2 S-Adenosyl-L-methionine <=> Protoporphyrinogen IX + 2 CO2 + 2 L-Methionine + 2 5'-Deoxyadenosine (R06895, EC 1.3.98.3). Catalysed by oxygen-independent coproporphyrinogen III oxidase: hemN2 (CSHOW_0491).
9) Protoporphyrinogen IX => Protoporphyrin. Protoporphyrinogen IX + 3 Acceptor <=> Protoporphyrin + 3 Reduced acceptor (R12605, EC 1.3.99.-). Catalysed by protoporphyrinogen IX oxidase: CSHOW_0093.
10) Protoporphyrin => Heme. Protoporphyrin + Fe2+ <=> Heme + 2 H+ (R00310, EC 4.98.1.1). Catalysed by protoporphyrin/coproporphyrin ferrochelatase: hemH (CSHOW_0733).

[Further reactions]
  Coproporphyrin III => Fe-coproporphyrin III. Fe-coproporphyrin III + 2 H+ <=> Coproporphyrin III + Fe2+ (R11329, EC 4.99.1.9). Catalysed by protoporphyrin/coproporphyrin ferrochelatase: hemH.
  Uroporphyrinogen I => Coproporphyrinogen I. Uroporphyrinogen I <=> Coproporphyrinogen I + 4 CO2 (R04972, EC 4.1.1.37). Catalysed by uroporphyrinogen decarboxylase: hemE.

[Compounds on the reference map, across all species]
L-Glutamate; Heme; Glycine; L-Threonine; Cobamide coenzyme; 5-Aminolevulinate; Bilirubin; Biliverdin; Cytochrome c; Cob(II)alamin; Siroheme; Cob(I)alamin; Porphobilinogen; Aquacob(III)alamin; Hydroxymethylbilane; Uroporphyrinogen III; Protoporphyrinogen IX; Hemoglobin; Chlorophyllide; Protoporphyrin; Precorrin 2; Uroporphyrin III; 4,5-Dioxopentanoate; Cyanocobalamin; Protochlorophyllide; L-Glutamyl-tRNA(Glu); Transferrin[Fe(II)]2; Dimethylbenzimidazole; Transferrin[Fe(III)]2; (R)-1-Aminopropan-2-ol; Coproporphyrinogen III; Aminoimidazole ribotide; Magnesium protoporphyrin; (S)-4-Amino-5-oxopentanoate; D-1-Aminopropan-2-ol O-phosphate; Magnesium protoporphyrin monomethyl ester; N1-(5-Phospho-alpha-D-ribosyl)-5,6-dimethylbenzimidazole; Chlorophyll a; Chlorophyll b; Uroporphyrinogen I; Uroporphyrin I; Coproporphyrinogen I; Coproporphyrin I; Coproporphyrin III; Precorrin 3A; Cobyrinate; Cobinamide; alpha-Ribazole; Coenzyme F430; Sirohydrochlorin; Apoferritin; Apotransferrin; Oxyhemoglobin; Myoglobin; Cytochrome a; Catalase; Peroxidase; (3Z)-Phycocyanobilin; Bilirubin beta-diglucuronide; L-Urobilinogen; I-Urobilinogen; D-Urobilinogen; L-Urobilin; Urobilin; D-Urobilin; Pheophytin a; Bacteriopheophytin; (3Z)-Phycoerythrobilin; (3Z)-Phytochromobilin; Precorrin 6Y; Precorrin 6X; Hydrogenobyrinate; Precorrin 3B; Precorrin 4; Precorrin 8X; Precorrin 5; Hydrogenobyrinate a,c diamide; Cob(II)yrinate a,c diamide; Cob(I)yrinate a,c diamide; Adenosyl cobyrinate a,c diamide; Adenosyl cobyrinate hexaamide; Adenosyl cobinamide; Adenosyl cobinamide phosphate; Adenosine-GDP-cobinamide; Bacteriochlorophyll a; Bacteriochlorophyll b; Cobalt-sirohydrochlorin; Cobalt-precorrin 4; Cobalt-precorrin 6; Cobalt-dihydro-precorrin 6; Cobalt-precorrin 8; 15,16-Dihydrobiliverdin; 13(1)-Hydroxy-magnesium-protoporphyrin IX 13-monomethyl ester; 13(1)-Oxo-magnesium-protoporphyrin IX 13-monomethyl ester; Divinylprotochlorophyllide; Divinyl chlorophyllide a; Divinylchlorophyll a; Zn-Bacteriochlorophyll a; L-Threonine O-3-phosphate; Fe2+; Fe3+; Heme A; Heme O; Cobalt-precorrin 5A; Cobalt-precorrin 5B; Cobalt-precorrin 7; 7(1)-Hydroxychlorophyllide a; Chlorophyllide b; Cobalt-factor III; Pheophorbide a; Red chlorophyll catabolite; Pyropheophorbide a; Primary fluorescent chlorophyll catabolite; 7(1)-Hydroxychlorophyll a; 3-Vinylbacteriochlorophyllide a; 3-Hydroxyethylbacteriochlorophyllide a; 3-Hydroxyethylchlorophyllide a; Bacteriochlorophyllide a; Bacteriochlorophyllide b; 8-Ethyl-12-methyl-3-vinylbacteriochlorophyllide d; Bacteriochlorophyllide d; Bacteriochlorophyllide c; Bacteriochlorophyll d; Bacteriochlorophyll c; Ferritin; 5-Oxo-delta-bilirubin; Geranylgeranyl bacteriochlorophyllide a; Fe-coproporphyrin III; 8,12-Diethyl-3-vinylbacteriochlorophyllide d; 12-Ethyl-8-propyl-3-vinylbacteriochlorophyllide d; 12-Ethyl-8-isobutyl-3-vinylbacteriochlorophyllide d; 8-Ethyl-12-methylbacteriochlorophyllide d; 8,12-Diethylbacteriochlorophyllide d; 12-Ethyl-8-propylbacteriochlorophyllide d; 12-Ethyl-8-isobutylbacteriochlorophyllide d; Geranylgeranyl bacteriochlorophyllide b; Nickel-sirohydrochlorin; Nickel-sirohydrochlorin a,c-diamide; 15,17(3)-Seco-F430-17(3)-acid; Bacteriochlorophyllide e; Biliverdin-IX-delta; Biliverdin-IX-beta; 5-Hydroxybenzimidazole; 12,18-Didecarboxysiroheme; Dihydro-heme d1; Heme d1; 5-Methoxybenzimidazole; 5-Methoxy-6-methylbenzimidazole

[Modules complete in this genome]
  Heme biosynthesis, plants and bacteria, glutamate => heme (M00121)

[Related pathways]
  Purine metabolism; Alanine, aspartate and glutamate metabolism; Glycine, serine and threonine metabolism; Riboflavin metabolism
